Clusters of the STRING functional association network
Organism: Lechevalieria fradiae
Each line gives the genes, then the name.

SDF75255.1 (Multiple sugar transport system permease protein); SDF75278.1 (Multiple sugar transport system permease protein); SDF75291.1 (Multiple sugar transport system substrate-binding protein); SDG60332.1 (Raffinose/stachyose/melibiose transport system permease protein); SDG60371.1 (Raffinose/stachyose/melibiose transport system permease protein); SDG60388.1 (Raffinose/stachyose/melibiose transport system substrate-binding prote); SDG79990.1 (Multiple sugar transport system substrate-binding protein); SDG80007.1 (Multiple sugar transport system permease protein); SDG80028.1 (Multiple sugar transport system permease protein); SDG75620.1 (Multiple sugar transport system ATP-binding protein); SDG75643.1 (Carbohydrate ABC transporter membrane protein 2, CUT1 family); SDG75657.1 (Multiple sugar transport system permease protein); SDG75676.1 (Multiple sugar transport system substrate-binding protein); SDG99619.1 (N,N'-diacetylchitobiose transport system substrate-binding protein); SDG99627.1 (N,N'-diacetylchitobiose transport system permease protein); SDG99655.1 (N,N'-diacetylchitobiose transport system permease protein); SDG97207.1 (Arabinogalactan oligomer / maltooligosaccharide transport system subst); SDG97225.1 (Arabinogalactan oligomer / maltooligosaccharide transport system perme); SDG97249.1 (Arabinogalactan oligomer / maltooligosaccharide transport system perme); SDG97311.1 (Multiple sugar transport system ATP-binding protein); SDG98663.1 (N,N'-diacetylchitobiose transport system permease protein); SDG98693.1 (N,N'-diacetylchitobiose transport system permease protein); SDG98716.1 (N,N'-diacetylchitobiose transport system substrate-binding protein); SDH43420.1 (Multiple sugar transport system substrate-binding protein); SDH43448.1 (Multiple sugar transport system permease protein); SDH43484.1 (Multiple sugar transport system permease protein); SDH52682.1 (N,N'-diacetylchitobiose transport system substrate-binding protein); SDH52699.1 (N,N'-diacetylchitobiose transport system permease protein); SDH52722.1 (N,N'-diacetylchitobiose transport system permease protein) -> Carbohydrate transmembrane transporter activity, and Bacterial extracellular solute-binding protein
SDF75255.1 (Multiple sugar transport system permease protein); SDF75278.1 (Multiple sugar transport system permease protein); SDF75291.1 (Multiple sugar transport system substrate-binding protein); SDG60332.1 (Raffinose/stachyose/melibiose transport system permease protein); SDG60371.1 (Raffinose/stachyose/melibiose transport system permease protein); SDG60388.1 (Raffinose/stachyose/melibiose transport system substrate-binding prote); SDG79990.1 (Multiple sugar transport system substrate-binding protein); SDG80007.1 (Multiple sugar transport system permease protein); SDG80028.1 (Multiple sugar transport system permease protein); SDG75620.1 (Multiple sugar transport system ATP-binding protein); SDG75643.1 (Carbohydrate ABC transporter membrane protein 2, CUT1 family); SDG75657.1 (Multiple sugar transport system permease protein); SDG75676.1 (Multiple sugar transport system substrate-binding protein); SDG99619.1 (N,N'-diacetylchitobiose transport system substrate-binding protein); SDG99627.1 (N,N'-diacetylchitobiose transport system permease protein); SDG99655.1 (N,N'-diacetylchitobiose transport system permease protein); SDG97311.1 (Multiple sugar transport system ATP-binding protein); SDG98663.1 (N,N'-diacetylchitobiose transport system permease protein); SDG98693.1 (N,N'-diacetylchitobiose transport system permease protein); SDG98716.1 (N,N'-diacetylchitobiose transport system substrate-binding protein); SDH52682.1 (N,N'-diacetylchitobiose transport system substrate-binding protein); SDH52699.1 (N,N'-diacetylchitobiose transport system permease protein); SDH52722.1 (N,N'-diacetylchitobiose transport system permease protein) -> Carbohydrate transmembrane transporter activity, and Bacterial extracellular solute-binding protein
SDF75255.1 (Multiple sugar transport system permease protein); SDF75278.1 (Multiple sugar transport system permease protein); SDF75291.1 (Multiple sugar transport system substrate-binding protein); SDG99619.1 (N,N'-diacetylchitobiose transport system substrate-binding protein); SDG99627.1 (N,N'-diacetylchitobiose transport system permease protein); SDG99655.1 (N,N'-diacetylchitobiose transport system permease protein); SDG97311.1 (Multiple sugar transport system ATP-binding protein); SDG98663.1 (N,N'-diacetylchitobiose transport system permease protein); SDG98693.1 (N,N'-diacetylchitobiose transport system permease protein); SDG98716.1 (N,N'-diacetylchitobiose transport system substrate-binding protein); SDH52682.1 (N,N'-diacetylchitobiose transport system substrate-binding protein); SDH52699.1 (N,N'-diacetylchitobiose transport system permease protein); SDH52722.1 (N,N'-diacetylchitobiose transport system permease protein) -> Mixed, incl. Carbohydrate transmembrane transporter activity, and MalK, OB fold domain
SDG99619.1 (N,N'-diacetylchitobiose transport system substrate-binding protein); SDG99627.1 (N,N'-diacetylchitobiose transport system permease protein); SDG99655.1 (N,N'-diacetylchitobiose transport system permease protein); SDG97311.1 (Multiple sugar transport system ATP-binding protein); SDH52682.1 (N,N'-diacetylchitobiose transport system substrate-binding protein); SDH52699.1 (N,N'-diacetylchitobiose transport system permease protein); SDH52722.1 (N,N'-diacetylchitobiose transport system permease protein) -> Mixed, incl. MalK, OB fold domain, and Carbohydrate transmembrane transporter activity
leuD (3-isopropylmalate/(R)-2-methylmalate dehydratase small subunit); leuC (3-isopropylmalate/(R)-2-methylmalate dehydratase large subunit); leuB (3-isopropylmalate dehydrogenase); ilvC (Ketol-acid reductoisomerase); SDG36694.1 (Acetolactate synthase, small subunit); SDG36707.1 (Acetolactate synthase, large subunit); ilvD (Dihydroxy-acid dehydratase); SDG59380.1 (2-isopropylmalate synthase); leuC-2 (3-isopropylmalate/(R)-2-methylmalate dehydratase large subunit); leuD-2 (3-isopropylmalate/(R)-2-methylmalate dehydratase small subunit); SDG59459.1 (3-isopropylmalate dehydrogenase); SDG66245.1 (Tartrate dehydrogenase/decarboxylase / D-malate dehydrogenase); SDH50557.1 (Acetolactate synthase, large subunit); SDH50585.1 (Acetolactate synthase-1/3 small subunit) -> Leucine metabolic process, and Valine biosynthetic process
SDG60332.1 (Raffinose/stachyose/melibiose transport system permease protein); SDG60371.1 (Raffinose/stachyose/melibiose transport system permease protein); SDG60388.1 (Raffinose/stachyose/melibiose transport system substrate-binding prote); SDG75620.1 (Multiple sugar transport system ATP-binding protein); SDG75643.1 (Carbohydrate ABC transporter membrane protein 2, CUT1 family); SDG75657.1 (Multiple sugar transport system permease protein); SDG75676.1 (Multiple sugar transport system substrate-binding protein) -> Mixed, incl. MalK, OB fold domain, and ABC-type maltose transporter activity
leuD (3-isopropylmalate/(R)-2-methylmalate dehydratase small subunit); leuB (3-isopropylmalate dehydrogenase); ilvC (Ketol-acid reductoisomerase); SDG36694.1 (Acetolactate synthase, small subunit); SDG36707.1 (Acetolactate synthase, large subunit); ilvD (Dihydroxy-acid dehydratase); SDG59380.1 (2-isopropylmalate synthase); leuC-2 (3-isopropylmalate/(R)-2-methylmalate dehydratase large subunit) -> Branched-chain amino acid biosynthesis, and ACT domain
SDG97207.1 (Arabinogalactan oligomer / maltooligosaccharide transport system subst); SDG97225.1 (Arabinogalactan oligomer / maltooligosaccharide transport system perme); SDG97249.1 (Arabinogalactan oligomer / maltooligosaccharide transport system perme); SDH43420.1 (Multiple sugar transport system substrate-binding protein); SDH43448.1 (Multiple sugar transport system permease protein); SDH43484.1 (Multiple sugar transport system permease protein) -> Carbohydrate transmembrane transporter activity, and Bacterial extracellular solute-binding protein
SDF81825.1 (Phytanoyl-CoA dioxygenase (PhyH)); SDF81853.1 (Multiple sugar transport system ATP-binding protein); SDF81880.1 (Multiple sugar transport system permease protein); SDF81916.1 (Multiple sugar transport system permease protein); SDF81937.1 (Multiple sugar transport system substrate-binding protein) -> Mixed, incl. Ectoine catabolic process, and Transport-associated OB, type 2
SDG23966.1 (DNA-binding transcriptional regulator, LacI/PurR family); SDG23990.1 (ABC-type glycerol-3-phosphate transport system, substrate-binding prot); SDG24011.1 (Multiple sugar transport system permease protein); SDG24025.1 (Multiple sugar transport system permease protein); SDG24052.1 (Alpha-glucosidase) -> Mixed, incl. Oligo-1,6-glucosidase, domain 2, and ABC-type maltose transporter activity
SDG05754.1 (Beta-glucosidase); SDG05772.1 (Cellobiose transport system permease protein); SDG05788.1 (Cellobiose transport system permease protein); SDG05804.1 (Cellobiose transport system substrate-binding protein); SDG05815.1 (LacI family transcriptional regulator) -> Mixed, incl. Glycosyl hydrolase family 1, and ABC-type maltose transporter activity
SDF74268.1 (Cellobiose transport system substrate-binding protein); SDF74289.1 (Cellobiose transport system permease protein); SDF74306.1 (Cellobiose transport system permease protein); SDF74329.1 (Beta-glucosidase); SDF74349.1 (DNA-binding transcriptional regulator, LacI/PurR family) -> Mixed, incl. Glycoside hydrolase family 1, active site, and ABC-type maltose transporter activity
SDG18498.1 (Multiple sugar transport system substrate-binding protein); SDG18509.1 (Multiple sugar transport system permease protein); SDG18534.1 (Multiple sugar transport system permease protein); SDG18561.1 (Cellulase (glycosyl hydrolase family 5)); SDG18580.1 (Alpha-mannosidase) -> Mixed, incl. Glycoside hydrolase 38, N-terminal domain superfamily, and Glycoside hydrolase, family 5
SDG58784.1 (Cellobiose transport system substrate-binding protein); SDG58800.1 (Cellobiose transport system permease protein); SDG58821.1 (Cellobiose transport system permease protein); SDG58849.1 (Beta-glucosidase); SDG58865.1 (DNA-binding transcriptional regulator, LacI/PurR family) -> Mixed, incl. Glycoside hydrolase family 1, active site, and ABC-type maltose transporter activity
SDG24145.1 (Sorbitol/mannitol transport system substrate-binding protein); SDG24172.1 (Sorbitol/mannitol transport system permease protein); SDG24189.1 (Sorbitol/mannitol transport system permease protein); SDG24209.1 (2-desacetyl-2-hydroxyethyl bacteriochlorophyllide A dehydrogenase); SDG24233.1 (Hypothetical protein); SDG24251.1 (Histidine kinase-, DNA gyrase B-, and HSP90-like ATPase); SDG24271.1 (DNA-binding response regulator, NarL/FixJ family, contains REC and HTH) -> Mixed, incl. L-threonine 3-dehydrogenase activity, and ABC-type maltose transporter activity
SDG60831.1 (Cupin domain-containing protein); SDG60848.1 (Methane oxygenase PmoA); SDG60869.1 (Predicted dehydrogenase); SDG60885.1 (Multiple sugar transport system substrate-binding protein); SDG60908.1 (Multiple sugar transport system permease protein); SDG60919.1 (Multiple sugar transport system permease protein) -> Mixed, incl. Homoserine dehydrogenase, NAD binding domain, and Cupin domain
SDG34177.1 (Spermidine/putrescine transport system permease protein/putrescine tra); SDG34190.1 (Spermidine/putrescine transport system permease protein); SDG34208.1 (Spermidine/putrescine transport system substrate-binding protein); potA (Spermidine/putrescine transport system ATP-binding protein); SDG76897.1 (3-oxoacyl-[acyl-carrier protein] reductase); SDG76913.1 (Thiamine transport system ATP-binding protein); SDG76927.1 (Thiamine transport system permease protein); SDG76945.1 (Thiamine transport system substrate-binding protein); SDG76965.1 (4a-hydroxytetrahydrobiopterin dehydratase); SDH17222.1 (Putative spermidine/putrescine transport system substrate-binding prot); SDH17236.1 (Putative spermidine/putrescine transport system permease protein); SDH17261.1 (Putative spermidine/putrescine transport system permease protein); SDH17282.1 (Putative spermidine/putrescine transport system ATP-binding protein) -> Mixed, incl. Polyamine transport, and Tetrahydrobiopterin metabolic process
SDG34177.1 (Spermidine/putrescine transport system permease protein/putrescine tra); SDG34190.1 (Spermidine/putrescine transport system permease protein); SDG34208.1 (Spermidine/putrescine transport system substrate-binding protein); potA (Spermidine/putrescine transport system ATP-binding protein); SDH17222.1 (Putative spermidine/putrescine transport system substrate-binding prot); SDH17236.1 (Putative spermidine/putrescine transport system permease protein); SDH17261.1 (Putative spermidine/putrescine transport system permease protein); SDH17282.1 (Putative spermidine/putrescine transport system ATP-binding protein) -> Polyamine transport, and MetI-like superfamily
SDG76897.1 (3-oxoacyl-[acyl-carrier protein] reductase); SDG76913.1 (Thiamine transport system ATP-binding protein); SDG76927.1 (Thiamine transport system permease protein); SDG76945.1 (Thiamine transport system substrate-binding protein); SDG76965.1 (4a-hydroxytetrahydrobiopterin dehydratase) -> Mixed, incl. Tetrahydrobiopterin metabolic process, and Bacterial extracellular solute-binding protein
SDF38955.1 (Beta-xylosidase, GH43 family); SDF38973.1 (Ribose transport system ATP-binding protein); SDF39001.1 (Ribose transport system permease protein); SDF39014.1 (Ribose transport system substrate-binding protein); SDF39043.1 (Predicted dehydrogenase); SDF39063.1 (Sugar phosphate isomerase/epimerase); SDF59848.1 (Malonate-semialdehyde dehydrogenase (acetylating) / methylmalonate-sem); SDF59870.1 (DNA-binding transcriptional regulator, LacI/PurR family); SDF59884.1 (Myo-inositol 2-dehydrogenase / D-chiro-inositol 1-dehydrogenase); SDF59904.1 (Inosose dehydratase); SDF59922.1 (Simple sugar transport system substrate-binding protein); SDF59945.1 (Simple sugar transport system permease protein); SDF59960.1 (Simple sugar transport system ATP-binding protein); SDF59984.1 (5-dehydro-2-deoxygluconokinase); SDF59999.1 (Hypothetical protein); SDF60019.1 (5-deoxy-glucuronate isomerase); SDF60034.1 (3D-(3,5/4)-trihydroxycyclohexane-1,2-dione acylhydrolase (decyclizing)); SDF80398.1 (Glycosyl hydrolases family 2); SDF80424.1 (Ribose transport system permease protein); SDF80445.1 (Ribose transport system permease protein); SDF80464.1 (Ribose transport system ATP-binding protein); SDF80489.1 (Ribose transport system substrate-binding protein); SDF80511.1 (DNA-binding transcriptional regulator, LacI/PurR family); SDF81056.1 (Diguanylate cyclase (GGDEF) domain-containing protein); SDF81075.1 (Ribose transport system substrate-binding protein); SDF81296.1 (Ribose transport system substrate-binding protein); SDG22575.1 (D-xylose transport system substrate-binding protein); SDG22598.1 (D-xylose transport system substrate-binding protein); SDG38835.1 (LacI family transcriptional regulator); SDG38879.1 (Simple sugar transport system ATP-binding protein); SDG38890.1 (Ribose transport system permease protein); SDG38912.1 (Ribose transport system substrate-binding protein); SDG58949.1 (Putative multiple sugar transport system substrate-binding protein); SDG58964.1 (Putative multiple sugar transport system ATP-binding protein); SDG58981.1 (Putative multiple sugar transport system permease protein); SDG60162.1 (Simple sugar transport system substrate-binding protein); SDG60204.1 (Simple sugar transport system ATP-binding protein); SDG60219.1 (Simple sugar transport system permease protein); SDG60239.1 (Simple sugar transport system permease protein); SDG60502.1 (LacI family transcriptional regulator); rbsA (Rhamnose transport system ATP-binding protein); SDG60551.1 (Rhamnose transport system permease protein); SDG60571.1 (Rhamnose transport system permease protein); SDG60590.1 (Rhamnose transport system substrate-binding protein); SDG60606.1 (L-rhamnose mutarotase); SDG60631.1 (L-rhamnose isomerase / sugar isomerase); SDG60640.1 (Rhamnulose-1-phosphate aldolase/alcohol dehydrogenase); SDG60665.1 (Rhamnulokinase); SDH13955.1 (D-xylose transport system substrate-binding protein); SDH13973.1 (D-xylose transport system ATP-binding protein); SDH13990.1 (D-xylose transport system permease protein); SDH54669.1 (Transcriptional regulator, LacI family); SDH54692.1 (Ribose transport system ATP-binding protein); SDH54711.1 (Ribose transport system permease protein); SDH54735.1 (Ribose transport system substrate-binding protein/ribose transport sys); rbsK (Ribokinase) -> Carbohydrate transport, and ABC transporter, permease
SDF38955.1 (Beta-xylosidase, GH43 family); SDF38973.1 (Ribose transport system ATP-binding protein); SDF39001.1 (Ribose transport system permease protein); SDF39014.1 (Ribose transport system substrate-binding protein); SDF39043.1 (Predicted dehydrogenase); SDF39063.1 (Sugar phosphate isomerase/epimerase); SDF80398.1 (Glycosyl hydrolases family 2); SDF80424.1 (Ribose transport system permease protein); SDF80445.1 (Ribose transport system permease protein); SDF80464.1 (Ribose transport system ATP-binding protein); SDF80489.1 (Ribose transport system substrate-binding protein); SDF80511.1 (DNA-binding transcriptional regulator, LacI/PurR family); SDF81296.1 (Ribose transport system substrate-binding protein); SDG22575.1 (D-xylose transport system substrate-binding protein); SDG22598.1 (D-xylose transport system substrate-binding protein); SDG38835.1 (LacI family transcriptional regulator); SDG38879.1 (Simple sugar transport system ATP-binding protein); SDG38890.1 (Ribose transport system permease protein); SDG38912.1 (Ribose transport system substrate-binding protein); SDG58949.1 (Putative multiple sugar transport system substrate-binding protein); SDG58964.1 (Putative multiple sugar transport system ATP-binding protein); SDG58981.1 (Putative multiple sugar transport system permease protein); SDG60162.1 (Simple sugar transport system substrate-binding protein); SDG60204.1 (Simple sugar transport system ATP-binding protein); SDG60219.1 (Simple sugar transport system permease protein); SDG60239.1 (Simple sugar transport system permease protein); SDG60502.1 (LacI family transcriptional regulator); rbsA (Rhamnose transport system ATP-binding protein); SDG60551.1 (Rhamnose transport system permease protein); SDG60571.1 (Rhamnose transport system permease protein); SDG60590.1 (Rhamnose transport system substrate-binding protein); SDG60606.1 (L-rhamnose mutarotase); SDG60631.1 (L-rhamnose isomerase / sugar isomerase); SDG60640.1 (Rhamnulose-1-phosphate aldolase/alcohol dehydrogenase); SDG60665.1 (Rhamnulokinase); SDH13955.1 (D-xylose transport system substrate-binding protein); SDH13973.1 (D-xylose transport system ATP-binding protein); SDH13990.1 (D-xylose transport system permease protein); SDH54669.1 (Transcriptional regulator, LacI family); SDH54692.1 (Ribose transport system ATP-binding protein); SDH54711.1 (Ribose transport system permease protein); SDH54735.1 (Ribose transport system substrate-binding protein/ribose transport sys); rbsK (Ribokinase) -> Carbohydrate transport, and ABC transporter, permease
SDF38955.1 (Beta-xylosidase, GH43 family); SDF38973.1 (Ribose transport system ATP-binding protein); SDF39001.1 (Ribose transport system permease protein); SDF39014.1 (Ribose transport system substrate-binding protein); SDF39043.1 (Predicted dehydrogenase); SDF39063.1 (Sugar phosphate isomerase/epimerase); SDF80398.1 (Glycosyl hydrolases family 2); SDF80424.1 (Ribose transport system permease protein); SDF80445.1 (Ribose transport system permease protein); SDF80464.1 (Ribose transport system ATP-binding protein); SDF80489.1 (Ribose transport system substrate-binding protein); SDF80511.1 (DNA-binding transcriptional regulator, LacI/PurR family); SDF81296.1 (Ribose transport system substrate-binding protein); SDG22575.1 (D-xylose transport system substrate-binding protein); SDG22598.1 (D-xylose transport system substrate-binding protein); SDG38835.1 (LacI family transcriptional regulator); SDG38879.1 (Simple sugar transport system ATP-binding protein); SDG38890.1 (Ribose transport system permease protein); SDG38912.1 (Ribose transport system substrate-binding protein); SDG58949.1 (Putative multiple sugar transport system substrate-binding protein); SDG58964.1 (Putative multiple sugar transport system ATP-binding protein); SDG58981.1 (Putative multiple sugar transport system permease protein); SDG60162.1 (Simple sugar transport system substrate-binding protein); SDG60204.1 (Simple sugar transport system ATP-binding protein); SDG60219.1 (Simple sugar transport system permease protein); SDG60239.1 (Simple sugar transport system permease protein); SDH13955.1 (D-xylose transport system substrate-binding protein); SDH13973.1 (D-xylose transport system ATP-binding protein); SDH13990.1 (D-xylose transport system permease protein); SDH54669.1 (Transcriptional regulator, LacI family); SDH54692.1 (Ribose transport system ATP-binding protein); SDH54711.1 (Ribose transport system permease protein); SDH54735.1 (Ribose transport system substrate-binding protein/ribose transport sys); rbsK (Ribokinase) -> Carbohydrate transport, and ABC transporter, permease
SDF80398.1 (Glycosyl hydrolases family 2); SDF80424.1 (Ribose transport system permease protein); SDF80445.1 (Ribose transport system permease protein); SDF80464.1 (Ribose transport system ATP-binding protein); SDF80489.1 (Ribose transport system substrate-binding protein); SDF80511.1 (DNA-binding transcriptional regulator, LacI/PurR family); SDF81296.1 (Ribose transport system substrate-binding protein); SDG22575.1 (D-xylose transport system substrate-binding protein); SDG22598.1 (D-xylose transport system substrate-binding protein); SDG38835.1 (LacI family transcriptional regulator); SDG38879.1 (Simple sugar transport system ATP-binding protein); SDG38890.1 (Ribose transport system permease protein); SDG38912.1 (Ribose transport system substrate-binding protein); SDG58949.1 (Putative multiple sugar transport system substrate-binding protein); SDG58964.1 (Putative multiple sugar transport system ATP-binding protein); SDG58981.1 (Putative multiple sugar transport system permease protein); SDG60162.1 (Simple sugar transport system substrate-binding protein); SDG60204.1 (Simple sugar transport system ATP-binding protein); SDG60219.1 (Simple sugar transport system permease protein); SDG60239.1 (Simple sugar transport system permease protein); SDH13955.1 (D-xylose transport system substrate-binding protein); SDH13973.1 (D-xylose transport system ATP-binding protein); SDH13990.1 (D-xylose transport system permease protein); SDH54669.1 (Transcriptional regulator, LacI family); SDH54692.1 (Ribose transport system ATP-binding protein); SDH54711.1 (Ribose transport system permease protein); SDH54735.1 (Ribose transport system substrate-binding protein/ribose transport sys); rbsK (Ribokinase) -> Periplasmic binding protein, and ABC transporter, permease
SDF80398.1 (Glycosyl hydrolases family 2); SDF80424.1 (Ribose transport system permease protein); SDF80445.1 (Ribose transport system permease protein); SDF80464.1 (Ribose transport system ATP-binding protein); SDF80489.1 (Ribose transport system substrate-binding protein); SDF80511.1 (DNA-binding transcriptional regulator, LacI/PurR family); SDF81296.1 (Ribose transport system substrate-binding protein); SDG22575.1 (D-xylose transport system substrate-binding protein); SDG22598.1 (D-xylose transport system substrate-binding protein); SDG38835.1 (LacI family transcriptional regulator); SDG38879.1 (Simple sugar transport system ATP-binding protein); SDG38890.1 (Ribose transport system permease protein); SDG38912.1 (Ribose transport system substrate-binding protein); SDG58949.1 (Putative multiple sugar transport system substrate-binding protein); SDG58964.1 (Putative multiple sugar transport system ATP-binding protein); SDG58981.1 (Putative multiple sugar transport system permease protein); SDG60162.1 (Simple sugar transport system substrate-binding protein); SDG60204.1 (Simple sugar transport system ATP-binding protein); SDG60219.1 (Simple sugar transport system permease protein); SDG60239.1 (Simple sugar transport system permease protein); SDH13955.1 (D-xylose transport system substrate-binding protein); SDH13973.1 (D-xylose transport system ATP-binding protein); SDH13990.1 (D-xylose transport system permease protein) -> Periplasmic binding protein, and ABC transporter, permease
